A KEGG organism pathway
Organism: Sporomusa rhizae (Prokaryotes > Bacteria > other Bacillota > Sporomusa)
The steps and any description are KEGG's general ones. This genome's genes are matched to them by orthology.
Only part of this genome's gene assignments is listed here.

Genes
  rpoN (SRRS_39130): RNA polymerase sigma-54 factor [K03092]

Name of this pathway: Two-component system - Sporomusa rhizae
KEGG pathway srha02020
Class: Environmental Information Processing > Signal transduction
